Organism: Mycolicibacterium gilvum Spyr1. Proteins placed by automatic annotation (unreviewed entries).

Member: D-alanine--D-alanine ligase (EC 6.3.2.4). Genes: ddl (Mspyr1_35620, E6TIA2)
  2 D-alanine + ATP = D-alanyl-D-alanine + ADP + phosphate + H(+) [RHEA:11224]
Member: UDP-N-acetylmuramate dehydrogenase (EC 1.3.1.98). Genes: murB (Mspyr1_06940, E6TB54)
  UDP-N-acetyl-alpha-D-muramate + NADP(+) = UDP-N-acetyl-3-O-(1-carboxyvinyl)-alpha-D-glucosamine + NADPH + H(+) [RHEA:12248]
Member: glutamate racemase (EC 5.1.1.3). Genes: murI (Mspyr1_17890, E6TAC7)
  L-glutamate = D-glutamate [RHEA:12813]
Member: UDP-N-acetylmuramoyl-L-alanine--D-glutamate ligase (EC 6.3.2.9). Genes: murD (Mspyr1_23190, E6TH24)
  UDP-N-acetyl-alpha-D-muramoyl-L-alanine + D-glutamate + ATP = UDP-N-acetyl-alpha-D-muramoyl-L-alanyl-D-glutamate + ADP + phosphate + H(+) [RHEA:16429]
Member: UDP-N-acetylglucosamine 1-carboxyvinyltransferase (EC 2.5.1.7). Genes: murA (Mspyr1_17540, E6TA95)
  phosphoenolpyruvate + UDP-N-acetyl-alpha-D-glucosamine = UDP-N-acetyl-3-O-(1-carboxyvinyl)-alpha-D-glucosamine + phosphate [RHEA:18681]
Member: UDP-N-acetylmuramate--L-alanine ligase (EC 6.3.2.8). Genes: murC (Mspyr1_23220, E6TH27)
  UDP-N-acetyl-alpha-D-muramate + L-alanine + ATP = UDP-N-acetyl-alpha-D-muramoyl-L-alanine + ADP + phosphate + H(+) [RHEA:23372]
Member: UDP-N-acetylmuramoyl-L-alanyl-D-glutamate--2,6-diaminopimelate ligase (EC 6.3.2.13). Genes: murE (Mspyr1_23160, E6TGA8)
  UDP-N-acetyl-alpha-D-muramoyl-L-alanyl-D-glutamate + meso-2,6-diaminopimelate + ATP = UDP-N-acetyl-alpha-D-muramoyl-L-alanyl-gamma-D-glutamyl-meso-2,6-diaminopimelate + ADP + phosphate + H(+) [RHEA:23676]
Member: peptidoglycan glycosyltransferase (EC 2.4.99.28). Genes: Mspyr1_23200 (E6TH25)
  [GlcNAc-(1->4)-Mur2Ac(oyl-L-Ala-gamma-D-Glu-L-Lys-D-Ala-D-Ala)](n)-di-trans,octa-cis-undecaprenyl diphosphate + beta-D-GlcNAc-(1->4)-Mur2Ac(oyl-L-Ala-gamma-D-Glu-L-Lys-D-Ala-D-Ala)-di-trans,octa-cis-undecaprenyl diphosphate = [GlcNAc-(1->4)-Mur2Ac(oyl-L-Ala-gamma-D-Glu-L-Lys-D-Ala-D-Ala)](n+1)-di-trans,octa-cis-undecaprenyl diphosphate + di-trans,octa-cis-undecaprenyl diphosphate + H(+) [RHEA:23708]
Member: UDP-N-acetylmuramoyl-tripeptide--D-alanyl-D-alanine ligase (EC 6.3.2.10). Genes: murF (Mspyr1_23170, E6TGA9)
  D-alanyl-D-alanine + UDP-N-acetyl-alpha-D-muramoyl-L-alanyl-gamma-D-glutamyl-meso-2,6-diaminopimelate + ATP = UDP-N-acetyl-alpha-D-muramoyl-L-alanyl-gamma-D-glutamyl-meso-2,6-diaminopimeloyl-D-alanyl-D-alanine + ADP + phosphate + H(+) [RHEA:28374]
Member: phospho-N-acetylmuramoyl-pentapeptide-transferase (EC 2.7.8.13). Genes: mraY (Mspyr1_23180, E6TGB0)
  UDP-N-acetyl-alpha-D-muramoyl-L-alanyl-gamma-D-glutamyl-meso-2,6-diaminopimeloyl-D-alanyl-D-alanine + di-trans,octa-cis-undecaprenyl phosphate = di-trans,octa-cis-undecaprenyl diphospho-N-acetyl-alpha-D-muramoyl-L-alanyl-D-glutamyl-meso-2,6-diaminopimeloyl-D-alanyl-D-alanine + UMP [RHEA:28386]
Member: undecaprenyldiphospho-muramoylpentapeptide beta-N-acetylglucosaminyltransferase (EC 2.4.1.227). Genes: murG (Mspyr1_23210, E6TH26)
  di-trans,octa-cis-undecaprenyl diphospho-N-acetyl-alpha-D-muramoyl-L-alanyl-D-glutamyl-meso-2,6-diaminopimeloyl-D-alanyl-D-alanine + UDP-N-acetyl-alpha-D-glucosamine = di-trans,octa-cis-undecaprenyl diphospho-[N-acetyl-alpha-D-glucosaminyl-(1->4)]-N-acetyl-alpha-D-muramoyl-L-alanyl-D-glutamyl-meso-2,6-diaminopimeloyl-D-alanyl-D-alanine + UDP + H(+) [RHEA:31227]
Member: lipid II isoglutaminyl synthase (glutamine-hydrolyzing) (EC 6.3.5.13); glutaminase (EC 3.5.1.2). Genes: gatD (Mspyr1_48890, E6TJN1)
  beta-D-GlcNAc-(1->4)-Mur2Ac(oyl-L-Ala-gamma-D-Glu-L-Lys-D-Ala-D-Ala)-di-trans,octa-cis-undecaprenyl diphosphate + L-glutamine + ATP + H2O = beta-D-GlcNAc-(1->4)-Mur2Ac(oyl-L-Ala-D-isoglutaminyl-L-Lys-D-Ala-D-Ala)-di-trans,octa-cis-undecaprenyl diphosphate + L-glutamate + ADP + phosphate + H(+) [RHEA:57928]
  L-glutamine + H2O = L-glutamate + NH4(+) [RHEA:15889]
Member: lipid II isoglutaminyl synthase (glutamine-hydrolyzing) (EC 6.3.5.13). Genes: murT (Mspyr1_48880, E6TJN0)
  beta-D-GlcNAc-(1->4)-Mur2Ac(oyl-L-Ala-gamma-D-Glu-L-Lys-D-Ala-D-Ala)-di-trans,octa-cis-undecaprenyl diphosphate + L-glutamine + ATP + H2O = beta-D-GlcNAc-(1->4)-Mur2Ac(oyl-L-Ala-D-isoglutaminyl-L-Lys-D-Ala-D-Ala)-di-trans,octa-cis-undecaprenyl diphosphate + L-glutamate + ADP + phosphate + H(+) [RHEA:57928]
  beta-D-GlcNAc-(1->4)-Mur2Ac(oyl-L-Ala-gamma-D-O-P-Glu-L-Lys-D-Ala-D-Ala)-di-trans,octa-cis-undecaprenyl diphosphate + NH4(+) = beta-D-GlcNAc-(1->4)-Mur2Ac(oyl-L-Ala-D-isoglutaminyl-L-Lys-D-Ala-D-Ala)-di-trans,octa-cis-undecaprenyl diphosphate + phosphate + H(+) [RHEA:57932]
  beta-D-GlcNAc-(1->4)-Mur2Ac(oyl-L-Ala-gamma-D-Glu-L-Lys-D-Ala-D-Ala)-di-trans,octa-cis-undecaprenyl diphosphate + ATP = beta-D-GlcNAc-(1->4)-Mur2Ac(oyl-L-Ala-gamma-D-O-P-Glu-L-Lys-D-Ala-D-Ala)-di-trans,octa-cis-undecaprenyl diphosphate + ADP [RHEA:59488]
Other members. Genes: Mspyr1_52610 (E6TAT5), Mspyr1_06950 (E6TB55), Mspyr1_19700 (E6TCX8), Mspyr1_47740 (E6TII8), Mspyr1_02800 (E6TKP6), Mspyr1_26260 (E6TL43), Mspyr1_53910 (E6TPZ1), Mspyr1_54200 (E6TQ10), Mspyr1_54230 (E6TQ13), Mspyr1_54420 (E6TQ32)

Pathway: peptidoglycan biosynthesis (cell wall biogenesis) in Mycolicibacterium gilvum Spyr1.
